Cholesterol biosynthesis II (via 24,25-dihydrolanosterol)

Organism: Nicotiana attenuata
Source: Plant Reactome R-NAT-1119286; GO: obsolete cholesterol biosynthetic process via 24,25-dihydrolanosterol (GO:0033488)

Inferred computationally, by protein orthology, from the curated rice pathway; names of forms and residue numbers follow that pathway's proteins.

Parent pathway: Fatty acid and lipid metabolism

Steps, following the curated links (steps without a link are placed after those that make their inputs):

1. 4,4-dimethyl-5alpha-cholesta-8-en-3-beta-ol+O2+NAD(P)H->4alpha-hydroxymethyl-4beta-methyl-5alpha-cholesta-8-en-3beta-ol+H2O+NAD(P)+
Equation: 4,4-dimethyl-5alpha-cholesta-8-en-3-beta-ol + O2 + NAD(P)H => 4alpha-hydroxymethyl-4beta-methyl-5alpha-cholesta-8-en-3beta-ol + H2O + NAD(P)+
Location: cytosol
Enzyme or catalyst: Homologues of fatty acid hydroxylase (LOC_OS11G48020.1), C-4 methylsterol oxidase activity (EC 1.14.18.9)
Where:
  NAD(P)H = any of NADH, NADPH
  NAD(P)+ = any of NAD+, NADP+
  Homologues of fatty acid hydroxylase (LOC_OS11G48020.1) = any of SMO2-2_0, LOC109227039
Leads to: step 2

2. 4alpha-hydroxymethyl-4beta-methyl-5alpha-cholesta-8-en-3beta-ol+O2+NAD(P)H->4alpha-formyl-4beta-methyl-5alpha-cholesta-8-en-3beta-ol+H2O+NAD(P)+
Equation: 4alpha-hydroxymethyl-4beta-methyl-5alpha-cholesta-8-en-3beta-ol + O2 + NAD(P)H => 4alpha-formyl-4beta-methyl-5alpha-cholesta-8-en-3beta-ol + H2O + NAD(P)+
Location: cytosol
Enzyme or catalyst: Homologues of fatty acid hydroxylase (LOC_OS11G48020.1), C-4 methylsterol oxidase activity (EC 1.14.18.9)
Leads to: step 3

3. 4alpha-formyl-4beta-methyl-5alpha-cholesta-8-en-3beta-ol+O2+NAD(P)H->4alpha-carboxy-4beta-methyl-5alpha-cholesta-8-en-3beta-ol+H2O+NAD(P)+
Equation: 4alpha-formyl-4beta-methyl-5alpha-cholesta-8-en-3beta-ol + O2 + NAD(P)H => 4alpha-carboxy-4beta-methyl-5alpha-cholesta-8-en-3beta-ol + H2O + NAD(P)+
Location: cytosol
Enzyme or catalyst: Homologues of fatty acid hydroxylase (LOC_OS11G48020.1), C-4 methylsterol oxidase activity (EC 1.14.18.9)

4. 4alpha-methyl-cholesta-8-enol+O2+NAD(P)H->4alpha-hydroxymethyl-5alpha-cholesta-8-en-3beta-ol+H2O+NAD(P)+
Equation: 4alpha-methyl-cholesta-8-enol + O2 + NAD(P)H => 4alpha-hydroxymethyl-5alpha-cholesta-8-en-3beta-ol + H2O + NAD(P)+
Location: cytosol
Enzyme or catalyst: Homologues of fatty acid hydroxylase (LOC_OS11G48020.1), C-4 methylsterol oxidase activity (EC 1.14.18.9)
Leads to: step 5

5. 4alpha-hydroxymethyl-5alpha-cholesta-8-en-3beta-ol+O2+NAD(P)H->4alpha-formyl-5alpha-cholesta-8-en-3beta-ol+H2O+NAD(P)+
Equation: 4alpha-hydroxymethyl-5alpha-cholesta-8-en-3beta-ol + O2 + NAD(P)H => 4alpha-formyl-5alpha-cholesta-8-en-3beta-ol + H2O + NAD(P)+
Location: cytosol
Enzyme or catalyst: Homologues of fatty acid hydroxylase (LOC_OS11G48020.1), C-4 methylsterol oxidase activity (EC 1.14.18.9)
Leads to: step 6

6. 4alpha-formyl-5alpha-cholesta-8-en-3beta-ol+O2+NAD(P)H->4alpha-carboxy-5alpha-cholesta-8-en-3beta-ol+H2O+NAD(P)+
Equation: 4alpha-formyl-5alpha-cholesta-8-en-3beta-ol + O2 + NAD(P)H => 4alpha-carboxy-5alpha-cholesta-8-en-3beta-ol + H2O + NAD(P)+
Location: cytosol
Enzyme or catalyst: Homologues of fatty acid hydroxylase (LOC_OS11G48020.1), C-4 methylsterol oxidase activity (EC 1.14.18.9)

7. Farnesyl-diphosphate farnesyltransferase
Equation: FAPP => PPi + PSQPP
Location: cytosol
Enzyme or catalyst: Homologues of squalene synthetase (LOC_OS07G10130.1), obsolete farnesyl-diphosphate farnesyltransferase activity (EC 2.5.1.21)
Where:
  FAPP = 2-trans,6-trans-farnesyl diphosphate(3-)
  PSQPP = presqualene diphosphate
  Homologues of squalene synthetase (LOC_OS07G10130.1) = any of FDFT_2, FDFT_1, FDFT_3, FDFT_0
Leads to: step 8

8. presqualene diphosphate+NAD(P)H->squalene+NAD(P)++diphosphate
Equation: PSQPP + NAD(P)H => SQNE + NAD(P)+ + PPi
Location: cytosol
Enzyme or catalyst: Homologues of squalene synthetase (LOC_OS07G10130.1), obsolete farnesyl-diphosphate farnesyltransferase activity (EC 2.5.1.21)
Where:
  SQNE = squalene

9. zymostenol->lathosterol
Equation: ZSOL => lathosterol
Location: cytosol
Enzyme or catalyst: LOC109218089, cholestenol delta-isomerase activity (EC 5.3.3.5)
Where:
  ZSOL = zymosterol
  lathosterol = 5alpha-cholest-7-en-3beta-ol

Genes (7): FDFT_0, FDFT_1, FDFT_2, FDFT_3, LOC109218089, LOC109227039, SMO2-2_0